L-alanine degradation via dehydrogenase pathway in Polynucleobacter duraquae

Class: Amino-acid degradation. Proteins placed by automatic annotation (unreviewed entries).

Sub-pathway: NH(3) and pyruvate from L-alanine
Step 1 of 1: alanine dehydrogenase (EC 1.4.1.1). Genes: CL55_00005740 (A0A0E3ZKL3)
  L-alanine + NAD(+) + H2O = pyruvate + NH4(+) + NADH + H(+) [RHEA:18405]
